Hydrogen sulfide biosynthesis in Xanthomonas campestris pv. campestris str. ATCC 33913

Class: Sulfur metabolism. Proteins placed by automatic annotation (unreviewed entries).

Sub-pathway: sulfite from sulfate
Step 1 of 3: sulfate adenylyltransferase (EC 2.7.7.4); adenylyl-sulfate kinase (EC 2.7.1.25). Genes: nodQ (XCC3171, Q8P611)
  sulfate + ATP + H(+) = adenosine 5'-phosphosulfate + diphosphate [RHEA:18133]
  adenosine 5'-phosphosulfate + ATP = 3'-phosphoadenylyl sulfate + ADP + H(+) [RHEA:24152]

Sub-pathway: hydrogen sulfide from sulfite (NADPH route)
Step 1 of 1: assimilatory sulfite reductase (NADPH) (EC 1.8.1.2). Genes: cysJ (XCC3173, Q8P609)
  hydrogen sulfide + 3 NADP(+) + 3 H2O = sulfite + 3 NADPH + 4 H(+) [RHEA:13801]
